Glycolate biosynthesis in Shewanella sediminis HAW-EB3

Class: Organic acid metabolism. Proteins placed by automatic annotation (unreviewed entries).

Sub-pathway: glycolate from 2-phosphoglycolate
Step 1 of 1: phosphoglycolate phosphatase (EC 3.1.3.18). Genes: gph (Ssed_4258, A8G189)
  2-phosphoglycolate + H2O = glycolate + phosphate [RHEA:14369]
